Methylglyoxal Metabolism in Corynebacterium uterequi DSM 45634
Subsystem of EMBL GEMs Corynebacterium uterequi DSM 45634, a genome-scale metabolic model of Corynebacterium uterequi DSM 45634. It holds 4 reactions and 5 genes.
The model file names no subsystems; reactions are grouped by the subsystem or pathway that their identifiers have in BiGG, VMH, KEGG or MetaCyc, so a group may be only a fragment of its pathway.

reaction | equation | compartment | EC | gene rule | PMID
Hydroxyacylglutathione hydrolase | H2O + (R)-S-Lactoylglutathione -> Reduced glutathione + H+ + D-Lactate | cytosol | 3.1.2.6 | WP_047258824.1 or WP_047259679.1 | -
Lacaldehyde reductase (R-propane-1,2-diol forming) | H+ + D-Lactaldehyde + NADH <-> (R)-Propane-1,2-diol + NAD+ | cytosol | 1.1.1.77 | - | -
Methylglyoxal synthase | Dihydroxyacetone phosphate -> Methylglyoxal + Phosphate | cytosol | 4.2.3.3 | WP_047259528.1 (can also be spontaneous) | -
Aldose reductase (methylglyoxal) | H+ + Methylglyoxal + NADPH -> Acetol + NADP+ | cytosol | 1.1.1.- | WP_047259205.1 or WP_047259426.1 | -